Organism: Marinobacter excellens LAMA 842. Proteins placed by automatic annotation (unreviewed entries).

Sub-pathway: FAD from FMN
Step 1 of 1: FAD synthase (EC 2.7.7.2); riboflavin kinase (EC 2.7.1.26). Genes: J122_2306 (A0A137SAC6)
  FMN + ATP + H(+) = FAD + diphosphate [RHEA:17237]
  riboflavin + ATP = FMN + ADP + H(+) [RHEA:14357]

Pathway: FAD biosynthesis (cofactor biosynthesis) in Marinobacter excellens LAMA 842.
